One subsystem of EMBL GEMs Bacillus vireti DSM 15602, a genome-scale metabolic model of Bacillus vireti DSM 15602: 3 reactions and 3 genes.
The model file names no subsystems; reactions are grouped by the subsystem or pathway that their identifiers have in BiGG, VMH, KEGG or MetaCyc, so a group may be only a fragment of its pathway.

1. HSDx, EC 1.1.1.3
   L-Homoserine + Nicotinamide adenine dinucleotide <-> L-Aspartate 4-semialdehyde + H+ + Nicotinamide adenine dinucleotide - reduced  (cytosol)
   Genes: WP_024030805.1

2. L-allo-Threonine Aldolase, EC 4.1.2.5
   L-Allo-threonine -> Acetaldehyde + Glycine  (cytosol)
   Genes: WP_024028202.1

3. Threonine aldolase, EC 4.1.2.5
   L-Threonine -> Acetaldehyde + Glycine  (cytosol)
   Genes: WP_024028202.1 or WP_024028212.1

Genes: WP_024030805.1, WP_024028202.1, WP_024028212.1

Subsystem: Glycine, serine, alanine, and threonine metabolism